UMP biosynthesis via salvage pathway in Kineococcus rhizosphaerae

Class: Pyrimidine metabolism. Proteins placed by automatic annotation (unreviewed entries).

Sub-pathway: UMP from uracil
Step 1 of 1: uracil phosphoribosyltransferase (EC 2.4.2.9). Genes: upp (CLV37_104308, A0A2T0R5P8)
  UMP + diphosphate = 5-phospho-alpha-D-ribose 1-diphosphate + uracil [RHEA:13017]
